Biosynthesis of vancomycin group antibiotics - Metapseudomonas resinovorans
KEGG pathway pre01055
Organism: Metapseudomonas resinovorans (Prokaryotes > Bacteria > other Gammaproteobacteria > Metapseudomonas)
Derived from the reference map by orthology, which does not show that the pathway is active here.
Class: Metabolism > Metabolism of terpenoids and polyketides

[Reactions]
  dTDP-glucose => dTDP-4-oxo-6-deoxy-D-glucose. dTDP-glucose <=> dTDP-4-oxo-6-deoxy-D-glucose + H2O (R06513, EC 4.2.1.46). Catalysed by dTDP-glucose 4,6-dehydratase: rmlB (PCA10_53820).
  (S)-4-Hydroxymandelate => 4-Hydroxyphenylglyoxylate. (S)-4-Hydroxymandelate + Oxygen <=> 4-Hydroxyphenylglyoxylate + Hydrogen peroxide (R06633, EC 1.1.3.46). Catalysed by 4-hydroxymandelate oxidase: lldD (PCA10_09820).
